Amino acids and related molecules in Roseovarius halotolerans CECT 8110
Subsystem of EMBL GEMs Roseovarius halotolerans CECT 8110, a genome-scale metabolic model of Roseovarius halotolerans CECT 8110. It holds 8 reactions and 6 genes.
The model file names no subsystems; reactions are grouped by the subsystem or pathway that their identifiers have in BiGG, VMH, KEGG or MetaCyc, so a group may be only a fragment of its pathway.

- L-Arginine + H2O => Urea + L Ornithine in the cytosol. Arginase (EC 3.5.3.1), encoded by WP_085817875.1.
- Carbamoyl phosphate + L Ornithine <=> L-Citrulline + H+ + Phosphate in the cytosol. Ornithine carbamoyltransferase (EC 2.1.3.3), encoded by WP_085817144.1.
- Reduced glutathione + H2O <=> Cys-Gly + L-Glutamate in the extracellular space. Gamma glutamyltransferase (EC 3.4.19, 3.4.19.13), encoded by WP_085818374.1.
- L-Glutamate + 3-(Imidazol-4-yl)-2-oxopropyl phosphate => 2-Oxoglutarate + H+ + L-Histidinol phosphate in the cytosol. Histidinol phosphate transaminase (EC 2.6.1.9), encoded by WP_085818658.1.
- Reduced thioredoxin + L methionine R oxide => H2O + L-Methionine + Oxidized thioredoxin in the cytosol. L methionine R oxide reductase  trdrd, encoded by WP_085817734.1.
- Hydrogen peroxide + L-Methionine => H2O + L methionine R oxide in the cytosol. L methionine R oxide  H2O2, encoded by WP_085817734.1.
- Hydrogen peroxide + L-Methionine => H2O + L Methionine S oxide in the cytosol. L methionine S oxide reductase  H2O2, encoded by WP_085817847.1.
- Reduced thioredoxin + L Methionine S oxide => H2O + L-Methionine + Oxidized thioredoxin in the cytosol. L methionine S oxide reductase  trdrd (EC 1.8.4.13, 1.8.4.14), encoded by WP_085817847.1.